Target: Prrt1
Organism: Mus musculus (translated from human by orthology)
Identifier: O35449
Protein name: Proline-rich transmembrane protein 1

Regulation collected from pathway and interaction resources:
Foxp3 (Forkhead box protein P3) regulates transcription of Prrt1 [HTRIdb; PMID 20554955]